Organism: Streptomyces caelestis. Proteins placed by automatic annotation (unreviewed entries).

Other members. Genes: ADK41_12510 (A0A0N0S695)

Pathway: methylamine degradation (one-carbon metabolism) in Streptomyces caelestis.
